# Protein homeostasis > ubiquitin-proteasome system > ubiquitin-fold protein deconjugation > ubiquitin deconjugation > UBP deubiquitinase activities > deubiquitinase (UBP3-4)

Organism: Physcomitrium patens
Source: MapMan bin assignment (MapMan store resource 542)

Genes assigned to this bin (3):
- pp3c3_10590v3.1
- pp3c3_10660v3.1
- pp3c13_10110v3.1

Identifier: 19.2.3.1.1.2
Parent bin: Protein homeostasis > ubiquitin-proteasome system > ubiquitin-fold protein deconjugation > ubiquitin deconjugation > UBP deubiquitinase activities
